DTMP biosynthesis via salvage pathway in Endozoicomonas montiporae

Class: Pyrimidine metabolism. Proteins placed by automatic annotation (unreviewed entries).

Sub-pathway: dTMP from thymine
Step 1 of 2: thymidine phosphorylase (EC 2.4.2.4); pyrimidine-nucleoside phosphorylase (EC 2.4.2.2). Genes: deoA (GZ77_23220, A0A081N0N1)
  thymidine + phosphate = 2-deoxy-alpha-D-ribose 1-phosphate + thymine [RHEA:16037]
